Organism: Cedecea lapagei. Proteins placed by automatic annotation (unreviewed entries).

Sub-pathway: FMN from riboflavin (ATP route)
Step 1 of 1: riboflavin kinase (EC 2.7.1.26); FAD synthase (EC 2.7.7.2). Genes: ribF (NCTC11466_03892, A0A3S4MI33)
  riboflavin + ATP = FMN + ADP + H(+) [RHEA:14357]
  FMN + ATP + H(+) = FAD + diphosphate [RHEA:17237]

Pathway: FMN biosynthesis (cofactor biosynthesis) in Cedecea lapagei.
